# Fructose and mannose metabolism - Mycolicibacterium chubuense
KEGG pathway mcb00051
Organism: Mycolicibacterium chubuense (Prokaryotes > Bacteria > Actinomycetota > Mycolicibacterium)
Derived from the reference map by orthology, which does not show that the pathway is active here.
Class: Metabolism > Carbohydrate metabolism

GDP-Man biosynthesis, Fru-6P => GDP-Man (module M01000, complete in this genome):
(1) D-Fructose 6-phosphate <=> D-Mannose 6-phosphate. D-Mannose 6-phosphate <=> D-Fructose 6-phosphate (R00772, EC 5.3.1.8). Catalysed by mannose-6-phosphate isomerase: Mycch_1348.
(2) D-Mannose 6-phosphate <=> D-Mannose 1-phosphate (R01818, EC 5.4.2.8). Catalysed by phosphomannomutase: Mycch_1214, Mycch_1346.
(3) D-Mannose 1-phosphate => GDP-mannose. GTP + D-Mannose 1-phosphate <=> Diphosphate + GDP-mannose (R00885, EC 2.7.7.13). Catalysed by mannose-1-phosphate guanylyltransferase: Mycch_1336.

Further reactions:
D-Fructose => D-Fructose 6-phosphate. ATP + D-Fructose <=> ADP + D-Fructose 6-phosphate (R00760, EC 2.7.1.4). Catalysed by fructokinase: Mycch_4292, Mycch_4926.
D-Fructose 6-phosphate => D-Fructose 1,6-bisphosphate. ATP + D-Fructose 6-phosphate <=> ADP + D-Fructose 1,6-bisphosphate (R00756, EC 2.7.1.11). Catalysed by 6-phosphofructokinase 2: Mycch_1504; ATP-dependent phosphofructokinase / diphosphate-dependent phosphofructokinase: Mycch_1833.
D-Fructose 1,6-bisphosphate => D-Fructose 6-phosphate. D-Fructose 1,6-bisphosphate + H2O <=> D-Fructose 6-phosphate + Orthophosphate (R00762, EC 3.1.3.11). Catalysed by fructose-1,6-bisphosphatase II: Mycch_4062; fructose-bisphosphatase: Mycch_1402.
D-Fructose 6-phosphate <=> D-Fructose 1,6-bisphosphate. Diphosphate + D-Fructose 6-phosphate <=> Orthophosphate + D-Fructose 1,6-bisphosphate (R00764, EC 2.7.1.90). Catalysed by ATP-dependent phosphofructokinase / diphosphate-dependent phosphofructokinase: Mycch_1833.
D-Fructose 1,6-bisphosphate <=> D-Glyceraldehyde 3-phosphate. D-Fructose 1,6-bisphosphate <=> Glycerone phosphate + D-Glyceraldehyde 3-phosphate (R01068, EC 4.1.2.13). Catalysed by fructose-bisphosphate aldolase, class I: Mycch_2588; fructose-bisphosphate aldolase, class II: Mycch_0434.
D-Glyceraldehyde 3-phosphate <=> Glycerone phosphate (R01015, EC 5.3.1.1). Catalysed by triosephosphate isomerase (TIM): Mycch_2430.
D-Fructose 1-phosphate <=> Glycerone phosphate + D-Glyceraldehyde (R02568, EC 4.1.2.13). Catalysed by fructose-bisphosphate aldolase, class I: Mycch_2588; fructose-bisphosphate aldolase, class II: Mycch_0434.
D-Fructose 1-phosphate => D-Fructose 1,6-bisphosphate. ATP + D-Fructose 1-phosphate <=> ADP + D-Fructose 1,6-bisphosphate (R13203, EC 2.7.1.56). Catalysed by 1-phosphofructokinase: Mycch_0085.
D-Fructose => D-Fructose 1-phosphate. Protein N(pi)-phospho-L-histidine + D-Fructose <=> Protein histidine + D-Fructose 1-phosphate (R03232, EC 2.7.1.202). Catalysed by fructose PTS system EIIBC or EIIC component: Mycch_0084.
D-Sorbitol <=> D-Fructose. D-Sorbitol + NAD+ <=> D-Fructose + NADH + H+ (R00875, EC 1.1.1.14). Catalysed by L-iditol 2-dehydrogenase: Mycch_1984, Mycch_5127, Mycch_5133.
L-Fuculose 1-phosphate => (S)-Lactaldehyde + Glycerone phosphate. L-Fuculose 1-phosphate <=> Glycerone phosphate + (S)-Lactaldehyde (R02262, EC 4.1.2.17). Catalysed by L-fuculose-phosphate aldolase: Mycch_5132.
D-Allose 6-phosphate <=> D-Allulose 6-phosphate (R09030, EC 5.3.1.6). Catalysed by ribose 5-phosphate isomerase B: Mycch_3016, Mycch_3487.
Mannitol <=> D-Fructose. Mannitol + NAD+ <=> D-Fructose + NADH + H+ (R00868, EC 1.1.1.67). Catalysed by mannitol 2-dehydrogenase: Mycch_4925.

Modules complete in this genome:
GDP-Man biosynthesis, Fru-6P => GDP-Man (M01000)
